One subsystem of Sporosarcina_sp__MAG_01__testmultiplegenomes_RAST_fbamodel_SEED_model (TheMEMOLab/SalmonMicrobialGenomeAtlas_SMGA), a genome-scale metabolic model of Sporosarcina sp.: 22 reactions and 31 genes.
The model file names no subsystems; reactions are grouped by the subsystem or pathway that their identifiers have in BiGG, VMH, KEGG or MetaCyc, so a group may be only a fragment of its pathway.

1. ATP:L-aspartate 4-phosphotransferase, EC 2.7.2.4
   ATP + L-Aspartate ⇌ ADP + 4-Phospho-L-aspartate  (cytosol_0)
   Genes: Sporosarcina_sp._MAG_01__testmultiplegenomes.RAST.CDS.1423 or Sporosarcina_sp._MAG_01__testmultiplegenomes.RAST.CDS.1296

2. ATP:(R)-glycerate 3-phosphotransferase, EC 2.7.1.31
   ATP + Glycerate → ADP + H+ + 3-Phosphoglycerate  (cytosol_0)
   Genes: Sporosarcina_sp._MAG_01__testmultiplegenomes.RAST.CDS.1828

3. 3-Phospho-D-glycerate:NAD+ 2-oxidoreductase, EC 1.1.1.95
   NAD + 3-Phosphoglycerate ⇌ NADH + H+ + 3-Phosphonooxypyruvate  (cytosol_0)
   Genes: Sporosarcina_sp._MAG_01__testmultiplegenomes.RAST.CDS.236 or Sporosarcina_sp._MAG_01__testmultiplegenomes.RAST.CDS.942

4. 3-Phosphoserine:2-oxoglutarate aminotransferase, EC 2.6.1.52
   2-Oxoglutarate + phosphoserine ⇌ L-Glutamate + 3-Phosphonooxypyruvate  (cytosol_0)
   Genes: Sporosarcina_sp._MAG_01__testmultiplegenomes.RAST.CDS.2302

5. Sarcosine:oxygen oxidoreductase (demethylating), EC 1.5.3.1
   H2O + O2 + Sarcosine → H2O2 + Glycine + Formaldehyde  (cytosol_0)
   Genes: Sporosarcina_sp._MAG_01__testmultiplegenomes.RAST.CDS.2354

6. 5,10-Methylenetetrahydrofolate:glycine hydroxymethyltransferase, EC 2.1.2.1
   H2O + Glycine + 5-10-Methylenetetrahydrofolate ⇌ L-Serine + Tetrahydrofolate  (cytosol_0)
   Genes: Sporosarcina_sp._MAG_01__testmultiplegenomes.RAST.CDS.1862

7. L-serine ammonia-lyase, EC 4.2.1.13, 4.3.1.17, 4.3.1.19
   L-Serine → NH3 + Pyruvate  (cytosol_0)
   Genes: Sporosarcina_sp._MAG_01__testmultiplegenomes.RAST.CDS.541 or Sporosarcina_sp._MAG_01__testmultiplegenomes.RAST.CDS.163

8. L serine hydro lyase adding 1 C indol 3 ylglycerol 3 phosphate L tryptophan and glyceraldehyde 3 phosphate forming, EC 4.2.1.20
   L-Serine + Indoleglycerol phosphate → H2O + L-Tryptophan + Glyceraldehyde3-phosphate  (cytosol_0)
   Genes: Sporosarcina_sp._MAG_01__testmultiplegenomes.RAST.CDS.626 and Sporosarcina_sp._MAG_01__testmultiplegenomes.RAST.CDS.625

9. S aminomethyldihydrolipoylprotein 6S tetrahydrofolate aminomethyltransferase ammonia forming, EC 2.1.2.10
   Tetrahydrofolate + S-Aminomethyldihydrolipoylprotein → NH3 + 5-10-Methylenetetrahydrofolate + Dihydrolipolprotein  (cytosol_0)
   Genes: (Sporosarcina_sp._MAG_01__testmultiplegenomes.RAST.CDS.349 or Sporosarcina_sp._MAG_01__testmultiplegenomes.RAST.CDS.2796) and (Sporosarcina_sp._MAG_01__testmultiplegenomes.RAST.CDS.1859 or Sporosarcina_sp._MAG_01__testmultiplegenomes.RAST.CDS.2797)

10. glycine oxygen oxidoreductase deaminating, EC 1.4.3.19, 1.4.3.2, 1.4.3.3
   H2O + O2 + Glycine → NH3 + H2O2 + Glyoxalate  (cytosol_0)
   Genes: Sporosarcina_sp._MAG_01__testmultiplegenomes.RAST.CDS.1330 or Sporosarcina_sp._MAG_01__testmultiplegenomes.RAST.CDS.2267

11. glycine lipoylprotein oxidoreductase decarboxylating and acceptor aminomethylating, EC 1.4.4.2
   Glycine + H+ + Lipoylprotein → CO2 + S-Aminomethyldihydrolipoylprotein  (cytosol_0)
   Genes: (Sporosarcina_sp._MAG_01__testmultiplegenomes.RAST.CDS.579 or Sporosarcina_sp._MAG_01__testmultiplegenomes.RAST.CDS.347) or (Sporosarcina_sp._MAG_01__testmultiplegenomes.RAST.CDS.2799 or Sporosarcina_sp._MAG_01__testmultiplegenomes.RAST.CDS.580 or Sporosarcina_sp._MAG_01__testmultiplegenomes.RAST.CDS.348)

12. L threonine acetaldehyde lyase glycine forming, EC 4.1.2.5
   L-Threonine ⇌ Glycine + Acetaldehyde  (cytosol_0)
   Genes: Sporosarcina_sp._MAG_01__testmultiplegenomes.RAST.CDS.2413

13. L-Allothreonine acetaldehyde-lyase, EC 4.1.2.48, 4.1.2.49, 4.1.2.5
   L-Allothreonine ⇌ Glycine + Acetaldehyde  (cytosol_0)
   Genes: Sporosarcina_sp._MAG_01__testmultiplegenomes.RAST.CDS.2413

14. Succinyl-CoA:glycine C-succinyl-transferase(decarboxylating), EC 2.3.1.37
   Succinyl-CoA + Glycine + H+ → CO2 + CoA + 5-Aminolevulinate  (cytosol_0)
   Genes: unknown gene

15. L-Homoserine:NAD+ oxidoreductase, EC 1.1.1.3
   NAD + L-Homoserine ⇌ NADH + H+ + L-Aspartate4-semialdehyde  (cytosol_0)
   Genes: Sporosarcina_sp._MAG_01__testmultiplegenomes.RAST.CDS.1295

16. L-Homoserine:NADP+ oxidoreductase, EC 1.1.1.3
   NADP + L-Homoserine ⇌ NADPH + H+ + L-Aspartate4-semialdehyde  (cytosol_0)
   Genes: Sporosarcina_sp._MAG_01__testmultiplegenomes.RAST.CDS.1295

17. ATP:L-homoserine O-phosphotransferase, EC 2.7.1.39
   ATP + L-Homoserine → ADP + H+ + O-Phospho-L-homoserine  (cytosol_0)
   Genes: Sporosarcina_sp._MAG_01__testmultiplegenomes.RAST.CDS.215

18. O phospho L homoserine phosphate lyase adding waterL threonine forming, EC 4.2.3.1, 4.2.99.2
   H2O + O-Phospho-L-homoserine → Phosphate + L-Threonine  (cytosol_0)
   Genes: Sporosarcina_sp._MAG_01__testmultiplegenomes.RAST.CDS.214 or Sporosarcina_sp._MAG_01__testmultiplegenomes.RAST.CDS.1294

19. L threonine ammonia lyase 2 oxobutanoate forming, EC 4.3.1.19
   L-Threonine → NH3 + 2-Oxobutyrate  (cytosol_0)
   Genes: Sporosarcina_sp._MAG_01__testmultiplegenomes.RAST.CDS.163

20. O phospho L serine phosphohydrolase, EC 3.1.3.3
   H2O + phosphoserine → Phosphate + L-Serine  (cytosol_0)
   Genes: Sporosarcina_sp._MAG_01__testmultiplegenomes.RAST.CDS.937

21. D-serine ammonia-lyase, EC 4.3.1.18
   D-Serine → NH3 + Pyruvate  (cytosol_0)
   Genes: Sporosarcina_sp._MAG_01__testmultiplegenomes.RAST.CDS.603

22. choline dehydrogenase, EC 1.1.1.1
   NAD + Choline ⇌ NADH + H+ + Betaine aldehyde  (cytosol_0)
   Genes: Sporosarcina_sp._MAG_01__testmultiplegenomes.RAST.CDS.2720

Genes: Sporosarcina_sp._MAG_01__testmultiplegenomes.RAST.CDS.541, Sporosarcina_sp._MAG_01__testmultiplegenomes.RAST.CDS.163, Sporosarcina_sp._MAG_01__testmultiplegenomes.RAST.CDS.1423, Sporosarcina_sp._MAG_01__testmultiplegenomes.RAST.CDS.1296, Sporosarcina_sp._MAG_01__testmultiplegenomes.RAST.CDS.1828, Sporosarcina_sp._MAG_01__testmultiplegenomes.RAST.CDS.1862, Sporosarcina_sp._MAG_01__testmultiplegenomes.RAST.CDS.1330, Sporosarcina_sp._MAG_01__testmultiplegenomes.RAST.CDS.2267, Sporosarcina_sp._MAG_01__testmultiplegenomes.RAST.CDS.2354, Sporosarcina_sp._MAG_01__testmultiplegenomes.RAST.CDS.1295, Sporosarcina_sp._MAG_01__testmultiplegenomes.RAST.CDS.215, Sporosarcina_sp._MAG_01__testmultiplegenomes.RAST.CDS.937, Sporosarcina_sp._MAG_01__testmultiplegenomes.RAST.CDS.214, Sporosarcina_sp._MAG_01__testmultiplegenomes.RAST.CDS.1294, Sporosarcina_sp._MAG_01__testmultiplegenomes.RAST.CDS.579, Sporosarcina_sp._MAG_01__testmultiplegenomes.RAST.CDS.347, Sporosarcina_sp._MAG_01__testmultiplegenomes.RAST.CDS.2799, Sporosarcina_sp._MAG_01__testmultiplegenomes.RAST.CDS.580, Sporosarcina_sp._MAG_01__testmultiplegenomes.RAST.CDS.348, Sporosarcina_sp._MAG_01__testmultiplegenomes.RAST.CDS.236, Sporosarcina_sp._MAG_01__testmultiplegenomes.RAST.CDS.942, Sporosarcina_sp._MAG_01__testmultiplegenomes.RAST.CDS.349, Sporosarcina_sp._MAG_01__testmultiplegenomes.RAST.CDS.2796, Sporosarcina_sp._MAG_01__testmultiplegenomes.RAST.CDS.1859, Sporosarcina_sp._MAG_01__testmultiplegenomes.RAST.CDS.2797, Sporosarcina_sp._MAG_01__testmultiplegenomes.RAST.CDS.603, Sporosarcina_sp._MAG_01__testmultiplegenomes.RAST.CDS.2413, Sporosarcina_sp._MAG_01__testmultiplegenomes.RAST.CDS.2720, Sporosarcina_sp._MAG_01__testmultiplegenomes.RAST.CDS.626, Sporosarcina_sp._MAG_01__testmultiplegenomes.RAST.CDS.625, Sporosarcina_sp._MAG_01__testmultiplegenomes.RAST.CDS.2302

Subsystem: Glycine, serine and threonine metabolism